Histidine biosynthesis in Silvimonas soli 17-6

Genome GCF_030035605.1 (Betaproteobacteria); 10 of 11 orthologous groups present.

- PrsA, Phosphoribosylpyrophosphate synthetase (COG0462; EC 2.7.6.1): N7220_RS11695 (WP_283147700.1, 316 aa)
- HisG, ATP phosphoribosyltransferase (COG0040; EC 2.4.2.17): N7220_RS07955 (WP_283150921.1, 216 aa)
- HisI2, Phosphoribosyl-ATP pyrophosphohydrolase (COG0140; EC 3.6.1.31): N7220_RS08000 (WP_283150929.1, 109 aa)
- HisI1, Phosphoribosyl-AMP cyclohydrolase (COG0139; EC 3.5.4.19): N7220_RS07995 (WP_283150928.1, 130 aa)
- HisA, Phosphoribosylformimino-5-aminoimidazole carboxamide ribonucleotide (ProFAR) isomerase (COG0106; EC 5.3.1.16): N7220_RS07985 (WP_283150926.1, 247 aa)
- HisF, Imidazole glycerol-phosphate, synthase subunit (COG0107; EC 4.3.2.10): N7220_RS07990 (WP_283150927.1, 255 aa)
- HisH, Imidazole glycerol-phosphate synthase, glutamine amidotransferase subunit (COG0118; EC 4.3.2.10): N7220_RS07980 (WP_283150925.1, 213 aa)
- HisB2, Imidazole glycerol-phosphate dehydratase (COG0131; EC 4.2.1.19): N7220_RS07975 (WP_283150924.1, 197 aa)
- HisB1/GmhB, Histidinol phosphatase, HAD superfamily (COG0241; EC 3.1.3.15): N7220_RS07835 (WP_283150898.1, 184 aa)
- HisD, Histidinol dehydrogenase (COG0141; EC 1.1.1.23): N7220_RS07960 (WP_283151418.1, 431 aa)
Not found in this genome: HIS2 (COG1387)
